Organism: Macrococcus bovicus. Proteins placed by automatic annotation (unreviewed entries).

Sub-pathway: 4-methyl-5-(2-phosphoethyl)-thiazole from 5-(2-hydroxyethyl)-4-methylthiazole
Step 1 of 1: hydroxyethylthiazole kinase (EC 2.7.1.50). Genes: thiM (ERX55_08045, A0A4R6BYW8)
  5-(2-hydroxyethyl)-4-methylthiazole + ATP = 4-methyl-5-(2-phosphooxyethyl)-thiazole + ADP + H(+) [RHEA:24212]

Sub-pathway: thiamine phosphate from 4-amino-2-methyl-5-diphosphomethylpyrimidine and 4-methyl-5-(2-phosphoethyl)-thiazole
Step 1 of 1: thiamine phosphate synthase (EC 2.5.1.3). Genes: thiE (ERX55_08050, A0A4R6BZ16)
  4-methyl-5-(2-phosphooxyethyl)-thiazole + 4-amino-2-methyl-5-(diphosphooxymethyl)pyrimidine + H(+) = thiamine phosphate + diphosphate [RHEA:22328]
  2-[(2R,5Z)-2-carboxy-4-methylthiazol-5(2H)-ylidene]ethyl phosphate + 4-amino-2-methyl-5-(diphosphooxymethyl)pyrimidine + 2 H(+) = thiamine phosphate + CO2 + diphosphate [RHEA:47844]
  2-(2-carboxy-4-methylthiazol-5-yl)ethyl phosphate + 4-amino-2-methyl-5-(diphosphooxymethyl)pyrimidine + 2 H(+) = thiamine phosphate + CO2 + diphosphate [RHEA:47848]

Not placed at a step:
Member: tRNA uracil 4-sulfurtransferase (EC 2.8.1.4). Genes: thiI (ERX55_02520, A0A4R6C3K5)
  [ThiI sulfur-carrier protein]-S-sulfanyl-L-cysteine + a uridine in tRNA + 2 reduced [2Fe-2S]-[ferredoxin] + ATP + H(+) = [ThiI sulfur-carrier protein]-L-cysteine + a 4-thiouridine in tRNA + 2 oxidized [2Fe-2S]-[ferredoxin] + AMP + diphosphate [RHEA:24176]
  [ThiS sulfur-carrier protein]-C-terminal Gly-Gly-AMP + S-sulfanyl-L-cysteinyl-[cysteine desulfurase] + AH2 = [ThiS sulfur-carrier protein]-C-terminal-Gly-aminoethanethioate + L-cysteinyl-[cysteine desulfurase] + A + AMP + 2 H(+) [RHEA:43340]
Member: aminopyrimidine aminohydrolase (EC 3.5.99.2). Genes: tenA (ERX55_08035, A0A4V3BFE6)
  4-amino-5-aminomethyl-2-methylpyrimidine + H2O = 4-amino-5-hydroxymethyl-2-methylpyrimidine + NH4(+) [RHEA:31799]
  thiamine + H2O = 5-(2-hydroxyethyl)-4-methylthiazole + 4-amino-5-hydroxymethyl-2-methylpyrimidine + H(+) [RHEA:17509]

Pathway: thiamine diphosphate biosynthesis (cofactor biosynthesis) in Macrococcus bovicus.
